Organism: Populus trichocarpa
Source: MapMan bin assignment (PLAZA 5.0)

Subunit A (1):
LOC7486905

Subunit B (2):
- LOC18100813 (uncharacterized LOC18100813)
- Potri.006G280600

Subunit C (3):
Potri.015G119201 LOC18103901 Potri.012G120220

MapMan bin: Cell cycle organisation > DNA replication > maturation > ribonuclease H2 complex
Identifier: 13.2.4.1
Parent bin: Cell cycle organisation > DNA replication > maturation
Child terms with annotated genes: Cell cycle organisation > DNA replication > maturation > ribonuclease H2 complex > subunit A (1); Cell cycle organisation > DNA replication > maturation > ribonuclease H2 complex > subunit B (2); Cell cycle organisation > DNA replication > maturation > ribonuclease H2 complex > subunit C (3)
